A KEGG organism pathway
Organism: Equus asinus (ass) (Eukaryotes > Animals > Mammals > Perissodactyla)
The steps and any description are KEGG's general ones. This genome's genes are matched to them by orthology.

Genes:
- NGFR (106826528): tumor necrosis factor receptor superfamily member 16 [K02583]
- 106840878: membrane cofactor protein-like isoform X1 [K04007]
- 106842727: membrane cofactor protein-like isoform X1 [K04007]
- 106842728: membrane cofactor protein-like isoform X2 [K04007]
- CHRNA1 (106837902): nicotinic acetylcholine receptor alpha-1 [K04803]
- NCAM1 (106840225): neural cell adhesion molecule 1 isoform X1 [K06491]
- NCAM2 (106848210): neural cell adhesion molecule 2 isoform X1 [K06491]
- SLAMF1 (106835768): signaling lymphocytic activation molecule isoform X1 [K06536]
- LOC106844506 (106844506): CD209 antigen-like protein E [K06563]
- CD209 (106844507): CD209 antigen isoform X1 [K06563]
- NECTIN4 (106827591): nectin-4 isoform X1 [K06593]
- ASGR1 (106844172): asialoglycoprotein receptor 1 isoform X5 [K10063]
- NPC1 (106828635): NPC intracellular cholesterol transporter 1 [K12385]
- 106831114: low affinity immunoglobulin gamma Fc region receptor II-b isoform X1 [K12560]

This pathway is Virion - Ebolavirus, Lyssavirus and Morbillivirus - Equus asinus (ass).
KEGG pathway eai03265
Class: Genetic Information Processing > Information processing in viruses
